Malonyl-CoA biosynthesis in Rhizorhabdus dicambivorans

Class: Lipid metabolism. Proteins placed by automatic annotation (unreviewed entries).

Sub-pathway: malonyl-CoA from acetyl-CoA
Step 1 of 1: biotin carboxylase (EC 6.3.4.14). Genes: accC (COO09_06825, A0A2A4FZ61)
  N(6)-biotinyl-L-lysyl-[protein] + hydrogencarbonate + ATP = N(6)-carboxybiotinyl-L-lysyl-[protein] + ADP + phosphate + H(+) [RHEA:13501]
Step 1 of 1: acetyl-CoA carboxytransferase (EC 2.1.3.15). Genes: accD (COO09_03700, A0A2A4FYX2), accA (COO09_01250, A0A2A4FZP9)
  N(6)-carboxybiotinyl-L-lysyl-[protein] + acetyl-CoA = N(6)-biotinyl-L-lysyl-[protein] + malonyl-CoA [RHEA:54728]
